L-serine biosynthesis in Companilactobacillus zhachilii

Class: Amino-acid biosynthesis. Proteins placed by automatic annotation (unreviewed entries).

Sub-pathway: L-serine from 3-phospho-D-glycerate
Step 1 of 3: phosphoglycerate dehydrogenase (EC 1.1.1.95); 2-oxoglutarate reductase (EC 1.1.1.399). Genes: D1B17_07465 (A0A386PUV1)
  (2R)-3-phosphoglycerate + NAD(+) = 3-phosphooxypyruvate + NADH + H(+) [RHEA:12641]
  (R)-2-hydroxyglutarate + NAD(+) = 2-oxoglutarate + NADH + H(+) [RHEA:49612]
Step 2 of 3: phosphoserine transaminase (EC 2.6.1.52). Genes: serC (D1B17_07470, A0A386PRD7)
  O-phospho-L-serine + 2-oxoglutarate = 3-phosphooxypyruvate + L-glutamate [RHEA:14329]
  4-(phosphooxy)-L-threonine + 2-oxoglutarate = (R)-3-hydroxy-2-oxo-4-phosphooxybutanoate + L-glutamate [RHEA:16573]
